Ethanolamine degradation in Nocardia mangyaensis

Class: Amine and polyamine degradation. Proteins placed by automatic annotation (unreviewed entries).

Member: ethanolamine ammonia-lyase (EC 4.3.1.7). Genes: eutB (BOX37_25915, A0A1J0VXQ0), eutC (BOX37_25920, A0A1J0VXZ1)
  ethanolamine = acetaldehyde + NH4(+) [RHEA:15313]
